Small cell lung cancer - Tupaia chinensis (Chinese tree shrew)
KEGG pathway tup05222
Organism: Tupaia chinensis (Chinese tree shrew) (Eukaryotes > Animals > Mammals > Scandentia)
The steps and any description are KEGG's general ones. This genome's genes are matched to them by orthology.
Class: Human Diseases > Cancer: specific types

Interactions and regulation (reference wiring, genes placed by orthology)
- Key: -> activation, -| inhibition, => induced expression, =| repressed expression, --- binding, -+- dissociation, ..> indirect effect, -/- lost interaction, ... state change.
- Retinoate/9-cis-Retinoic acid -/- the complex of RXRA/RXRB/RXRG + RARB
- BCL2 -| BAX
- TP53 -/- CDKN1A; GADD45B/GADD45G/GADD45A; BAX; BAK1; DDB2; POLK
- 102468854 [CYC] group (102468854 [CYC], 102479545 [CYC], 102492983 [CYC], 102496191 [CYC], 102503296 [CYC], 102503343 [CYC], 106733204 [CYC], 106734104 [CYC], 106734874 [CYC], 106735223 [CYC], 106735631 [CYC], 106735729 [CYC], 106735920 [CYC]) -/- CASP9
- CASP9 -/- CASP3/102487119 [CASP3]
- APAF1 -/- CASP9
- E2F1/E2F2/E2F3 -+- RB1
- the complex of MAX + MYC => the complex of CDK4/CDK6 + CCND1; CKS1B/CKS2
- the complex of MAX + MYC -| ZBTB17
- ZBTB17 => CDKN2B/102495801 [CDKN2B]
- CDKN2B/102495801 [CDKN2B] -| the complex of CDK4/CDK6 + CCND1
- the complex of CDK4/CDK6 + CCND1 phosphorylates RB1
- CKS1B/CKS2 -> SKP2
- SKP2 -| CDKN1B
- CDKN1B -| the complex of CCNE1/CCNE2 + CDK2
- the complex of CCNE1/CCNE2 + CDK2 phosphorylates RB1
- LAMC1 group (LAMC1, LAMB1, LAMA2, LAMA1, FN1, COL4A3, COL4A1, COL4A2, COL4A5, COL4A6, COL4A4, LAMA5, LAMA3, LAMB2, LAMB3, LAMB4, LAMC2, LAMC3) -> the complex of ITGB1 + ITGA2B group (ITGA2B, ITGA2, ITGA3, ITGA6, ITGAV)
- the complex of ITGB1 + ITGA2B group -> PTK2
- PTK2 -> PIK3CA group (PIK3CA, PIK3CD, PIK3CB, PIK3R2, PIK3R3, PIK3R1, 106736453 [PIK3CA_B_D])
- PIK3CA group is linked to AKT2/AKT3/AKT1 via Phosphatidylinositol-3,4,5-trisphosphate
- AKT2/AKT3/AKT1 -> CHUK/IKBKB/IKBKG (phosphorylation)
- CHUK/IKBKB/IKBKG phosphorylates NFKBIA
- NFKBIA -+- NFKB1/RELA
- NFKB1/RELA => CCND1; BIRC2 group (BIRC2, BIRC3, XIAP, BIRC7); BCL2L1; TRAF1 group (TRAF1, C8G, TRAF3, TRAF6, TRAF4, TRAF5); PTGS2; NOS2
- PTEN -/- Phosphatidylinositol-3,4,5-trisphosphate

Genes
- PIK3CA (102483329): phosphatidylinositol 4,5-bisphosphate 3-kinase catalytic subunit alpha isoform [K00922; EC 2.7.1.153]
- PIK3CD (102500530): phosphatidylinositol-4,5-bisphosphate 3-kinase catalytic subunit delta [K00922; EC 2.7.1.153]
- PIK3CB (102502163): phosphatidylinositol-4,5-bisphosphate 3-kinase catalytic subunit beta [K00922; EC 2.7.1.153]
- 106736453: phosphatidylinositol 4,5-bisphosphate 3-kinase catalytic subunit alpha isoform-like [K00922; EC 2.7.1.153]
- PTEN (102489114): phosphatase and tensin homolog [K01110; EC 3.1.3.16, 3.1.3.48, 3.1.3.67]
- FHIT (102472981): fragile histidine triad [K01522; EC 3.6.1.29]
- APAF1 (102476798): apoptotic peptidase activating factor 1 [K02084]
- CDK4 (102493291): cyclin dependent kinase 4 [K02089; EC 2.7.11.22]
- CDK6 (102488432): cyclin dependent kinase 6 [K02091; EC 2.7.11.22]
- BAX (102471776): BCL2 associated X, apoptosis regulator [K02159]
- BCL2 (102474592): BCL2, apoptosis regulator [K02161]
- CASP3 (102472926): caspase 3 [K02187; EC 3.4.22.56]
- 102487119: caspase-3-like [K02187; EC 3.4.22.56]
- CDK2 (102500015): cyclin dependent kinase 2 [K02206; EC 2.7.11.22]
- CKS1B (102481980): cyclin-dependent kinase regulatory subunit CKS1 [K02219]
- CKS2 (102498105): cyclin-dependent kinase regulatory subunit CKS1 [K02219]
- NFKB1 (102487413): nuclear factor kappa B subunit 1 [K02580]
- PIK3R2 (102469401): phosphoinositide-3-kinase regulatory subunit 2 [K02649]
- PIK3R3 (102484444): phosphoinositide-3-kinase regulatory subunit 3 [K02649]
- PIK3R1 (102484500): phosphoinositide-3-kinase regulatory subunit 1 [K02649]
- TRAF1 (102493987): TNF receptor associated factor 1 [K03172]
- C8G (102473925): TNF receptor-associated factor 2 [K03173; EC 2.3.2.27]
- TRAF3 (102471499): TNF receptor associated factor 3 [K03174]
- TRAF6 (102482652): TNF receptor associated factor 6 [K03175; EC 2.3.2.27]
- POLK (102479454): DNA polymerase kappa [K03511; EC 2.7.7.7]
- SKP2 (102497164): S-phase kinase associated protein 2 [K03875]
- MYC (102501999): v-myc avian myelocytomatosis viral oncogene homolog [K04377]
- CASP9 (102470940): caspase 9 [K04399; EC 3.4.22.62]
- GADD45B (102476523): growth arrest and DNA damage inducible beta [K04402]
- GADD45G (102496861): growth arrest and DNA damage inducible gamma [K04402]
- GADD45A (102502813): growth arrest and DNA damage inducible alpha [K04402]
- TP53 (102503238): tumor protein p53 [K04451]
- MAX (102480187): MYC associated factor X [K04453]
- AKT2 (102472172): AKT serine/threonine kinase 2 [K04456; EC 2.7.11.1]
- AKT3 (102474297): AKT serine/threonine kinase 3 [K04456; EC 2.7.11.1]
- AKT1 (102492771): AKT serine/threonine kinase 1 [K04456; EC 2.7.11.1]
- CHUK (102501308): conserved helix-loop-helix ubiquitous kinase [K04467; EC 2.7.11.10]
- CCND1 (102490651): cyclin D1 [K04503]
- BCL2L1 (102486626): BCL2 like 1 [K04570]
- 102495801: cyclin-dependent kinase inhibitor 2B [K04685]
- CDKN2B (102500294): cyclin dependent kinase inhibitor 2B [K04685]
- XIAP (102500839): X-linked inhibitor of apoptosis [K04725; EC 2.3.2.27]
- NFKBIA (102494635): NFKB inhibitor alpha [K04734]
- RELA (102490451): RELA proto-oncogene, NF-kB subunit [K04735]
- LAMC1 (102490693): laminin subunit gamma 1 [K05635]
- LAMB1 (102469659): laminin subunit beta 1 [K05636]
- LAMA2 (102481486): laminin subunit alpha 2 [K05637]
- LAMA1 (102488646): laminin subunit alpha 1 [K05637]
- FN1 (102490245): fibronectin 1 [K05717]
- ITGB1 (102489284): integrin subunit beta 1 [K05719]
- PTK2 (102483369): protein tyrosine kinase 2 [K05725; EC 2.7.10.2]
- COL4A3 (102478229): collagen type IV alpha 3 chain [K06237]
- COL4A1 (102479923): collagen type IV alpha 1 chain [K06237]
- COL4A2 (102480773): collagen type IV alpha 2 chain [K06237]
- COL4A5 (102486100): collagen type IV alpha 5 chain [K06237]
- COL4A6 (102489000): collagen type IV alpha 6 chain [K06237]
- COL4A4 (102494131): collagen type IV alpha 4 chain [K06237]
- LAMA5 (102471895): laminin subunit alpha 5 [K06240]
- LAMA3 (102496463): laminin subunit alpha 3 [K06240]
- LAMB2 (102484646): laminin subunit beta 2 [K06243]
- LAMB3 (102500921): laminin subunit beta 3 [K06244]
- LAMB4 (102469239): laminin subunit beta 4 [K06245]
- LAMC2 (102480923): laminin subunit gamma 2 [K06246]
- LAMC3 (102470123): laminin subunit gamma 3 [K06247]
- ITGA2B (102493954): integrin subunit alpha 2b [K06476]
- ITGA2 (102476022): integrin subunit alpha 2 [K06481]
- ITGA3 (102476747): integrin subunit alpha 3 [K06482]
- ITGA6 (102500081): integrin subunit alpha 6 [K06485]
- ITGAV (102469850): integrin subunit alpha V [K06487]
- RB1 (102499507): RB transcriptional corepressor 1 [K06618]
- E2F3 (102499416): E2F transcription factor 3 [K06620]
- CDKN1B (102501235): cyclin dependent kinase inhibitor 1B [K06624]
- CDKN1A (102490159): cyclin dependent kinase inhibitor 1A [K06625]
- CCNE1 (102468317): cyclin E1 [K06626]
- CCNE2 (102492088): cyclin E2 [K06626]
- IKBKB (102467954): inhibitor of nuclear factor kappa B kinase subunit beta [K07209; EC 2.7.11.10]
- IKBKG (102476758): inhibitor of nuclear factor kappa B kinase subunit gamma [K07210]
- RXRA (102470277): retinoid X receptor alpha [K08524]
- RXRB (102495243): retinoid X receptor beta [K08525]
- RXRG (102478064): retinoid X receptor gamma [K08526]
- RARB (102492578): retinoic acid receptor beta [K08528]
- 102468854: cytochrome c [K08738]
- 102479545: cytochrome c [K08738]
- 102492983: cytochrome c [K08738]
- 102496191: cytochrome c [K08738]
- 102503296: cytochrome c [K08738]
- 102503343: cytochrome c [K08738]
- 106733204: cytochrome c [K08738]
- 106734104: cytochrome c [K08738]
- 106734874: cytochrome c [K08738]
- 106735223: cytochrome c [K08738]
- 106735631: cytochrome c [K08738]
- 106735729: cytochrome c [K08738]
- 106735920: cytochrome c [K08738]
- E2F2 (102479669): E2F transcription factor 2 [K09389]
- TRAF4 (102496823): TNF receptor-associated factor 4 [K09848]
- TRAF5 (102478124): TNF receptor associated factor 5 [K09849]
- DDB2 (102472614): damage specific DNA binding protein 2 [K10140]
- ZBTB17 (102490133): zinc finger and BTB domain containing 17 [K10500]
- PTGS2 (102478264): prostaglandin-endoperoxide synthase 2 [K11987; EC 1.14.99.1]
- NOS2 (102471872): nitric oxide synthase 2 [K13241; EC 1.14.13.39]
- BAK1 (102476690): BCL2 antagonist/killer 1 [K14021]
- BIRC2 (102493795): baculoviral IAP repeat containing 2 [K16060]
- BIRC3 (102494213): baculoviral IAP repeat containing 3 [K16060]
- BIRC7 (102479717): baculoviral IAP repeat containing 7 [K16061]
- E2F1 (102484832): E2F transcription factor 1 [K17454]
